# Cell division > DNA replication > organelle machinery > genome stability maintenance > regulatory protein (MSH1)

Organism: Lotus japonicus
Source: MapMan bin assignment (MapMan store resource 543)

Genes assigned to this bin (1):
- lotjagi6g1v0010300

Identifier: 13.1.6.8.5
Parent bin: Cell division > DNA replication > organelle machinery > genome stability maintenance
